Organism: Quercus lobata
Source: MapMan bin assignment (PLAZA 5.0)

Protein (2):
LOC115974163, LOC115993631

Regulatory protein (2):
- LOC115960656 (CELLULOSE SYNTHASE INTERACTIVE 3)
- CSI1 (binding protein)

Regulatory protein (4):
KLCR1 KLCR2 KLCR3 LOC115956008

Matrix polysaccharide-trafficking kinesin (2):
FRA1, LOC115995069

MapMan bin: Cell wall organisation > cellulose > cellulose synthase complex (CSC) > microtubule-dependent CSC insertion
Identifier: 21.1.1.4
Parent bin: Cell wall organisation > cellulose > cellulose synthase complex (CSC)
Child terms with annotated genes: Cell wall organisation > cellulose > cellulose synthase complex (CSC) > microtubule-dependent CSC insertion > microtubule-interacting protein (CC) (2); Cell wall organisation > cellulose > cellulose synthase complex (CSC) > microtubule-dependent CSC insertion > regulatory protein (CSI) (2); Cell wall organisation > cellulose > cellulose synthase complex (CSC) > microtubule-dependent CSC insertion > regulatory protein (CMU) (4); Cell wall organisation > cellulose > cellulose synthase complex (CSC) > microtubule-dependent CSC insertion > matrix polysaccharide-trafficking kinesin (FRA) (2)
